# Porphyrin metabolism - Paramicrobacterium chengjingii
KEGG pathway mchn00860
Organism: Paramicrobacterium chengjingii (Prokaryotes > Bacteria > Actinomycetota > Paramicrobacterium)
The steps and any description are KEGG's general ones. This genome's genes are matched to them by orthology.
Class: Metabolism > Metabolism of cofactors and vitamins

Heme biosynthesis, plants and bacteria, glutamate => heme (module M00121, partly present):
1. L-Glutamate => L-Glutamyl-tRNA(Glu). tRNA(Glu) + L-Glutamate + ATP <=> L-Glutamyl-tRNA(Glu) + Diphosphate + AMP (R05578, EC 6.1.1.17). Catalysed by glutamyl-tRNA synthetase: HCR76_06955.
2. L-Glutamyl-tRNA(Glu) => (S)-4-Amino-5-oxopentanoate. L-Glutamyl-tRNA(Glu) + NADPH + H+ <=> (S)-4-Amino-5-oxopentanoate + tRNA(Glu) + NADP+ (R04109, EC 1.2.1.70). Catalysed by glutamyl-tRNA reductase: HCR76_01065.
3. (S)-4-Amino-5-oxopentanoate => 5-Aminolevulinate. 5-Aminolevulinate <=> (S)-4-Amino-5-oxopentanoate (R02272, EC 5.4.3.8). Catalysed by glutamate-1-semialdehyde 2,1-aminomutase: hemL (HCR76_01140).
4. 5-Aminolevulinate => Porphobilinogen. 2 5-Aminolevulinate <=> Porphobilinogen + 2 H2O (R00036, EC 4.2.1.24). Catalysed by porphobilinogen synthase: hemB (HCR76_01135).
5. Porphobilinogen => Hydroxymethylbilane. 4 Porphobilinogen + H2O <=> Hydroxymethylbilane + 4 Ammonia (R00084, EC 2.5.1.61). Catalysed by hydroxymethylbilane synthase: hemC (HCR76_01125).
6. Hydroxymethylbilane => Uroporphyrinogen III. Hydroxymethylbilane <=> Uroporphyrinogen III + H2O (R03165, EC 4.2.1.75). Catalysed by uroporphyrinogen III methyltransferase / synthase: HCR76_01130.
7. Uroporphyrinogen III => Coproporphyrinogen III. Uroporphyrinogen III <=> Coproporphyrinogen III + 4 CO2 (R03197, EC 4.1.1.37). Catalysed by uroporphyrinogen decarboxylase: hemE (HCR76_01090).
8. Coproporphyrinogen III => Protoporphyrinogen IX. Reaction R03220 or R06895. No gene is listed for this step.
9. Protoporphyrinogen IX => Protoporphyrin. Protoporphyrinogen IX + 3 Oxygen <=> Protoporphyrin + 3 Hydrogen peroxide (R03222, EC 1.3.3.4). Catalysed by protoporphyrinogen/coproporphyrinogen III oxidase: hemG (HCR76_01095).
10. Protoporphyrin => Heme. Protoporphyrin + Fe2+ <=> Heme + 2 H+ (R00310, EC 4.98.1.1). Catalysed by protoporphyrin/coproporphyrin ferrochelatase: HCR76_01120.

Heme biosynthesis, bacteria, glutamyl-tRNA => coproporphyrin III => heme (module M00926, partly present):
1. L-Glutamyl-tRNA(Glu) => (S)-4-Amino-5-oxopentanoate. Reaction R04109 (HCR76_01065), as in step 2 of module M00121.
2. (S)-4-Amino-5-oxopentanoate => 5-Aminolevulinate. Reaction R02272 (hemL), as in step 3 of module M00121.
3. 5-Aminolevulinate => Porphobilinogen. Reaction R00036 (hemB), as in step 4 of module M00121.
4. Porphobilinogen => Hydroxymethylbilane. Reaction R00084 (hemC), as in step 5 of module M00121.
5. Hydroxymethylbilane => Uroporphyrinogen III. Reaction R03165 (HCR76_01130), as in step 6 of module M00121.
6. Uroporphyrinogen III => Coproporphyrinogen III. Reaction R03197 (hemE), as in step 7 of module M00121.
7. Coproporphyrinogen III => Coproporphyrin III. Coproporphyrinogen III + 3 Oxygen <=> Coproporphyrin III + 3 Hydrogen peroxide (R04178, EC 1.3.3.15). Catalysed by protoporphyrinogen/coproporphyrinogen III oxidase: hemG.
8. Coproporphyrin III => Fe-coproporphyrin III. Fe-coproporphyrin III + 2 H+ <=> Coproporphyrin III + Fe2+ (R11329, EC 4.99.1.9). Catalysed by protoporphyrin/coproporphyrin ferrochelatase: HCR76_01120.
9. Fe-coproporphyrin III => Heme. Reaction R11522. No gene is listed for this step.

Further reactions:
* Uroporphyrinogen III => Precorrin 2. 2 S-Adenosyl-L-methionine + Uroporphyrinogen III <=> 2 S-Adenosyl-L-homocysteine + Precorrin 2 (R03194, EC 2.1.1.107). Catalysed by uroporphyrinogen III methyltransferase / synthase: HCR76_01130.
* Uroporphyrinogen I => Coproporphyrinogen I. Uroporphyrinogen I <=> Coproporphyrinogen I + 4 CO2 (R04972, EC 4.1.1.37). Catalysed by uroporphyrinogen decarboxylase: hemE.
* Heme => Heme O. Heme + H2O + trans,trans-Farnesyl diphosphate <=> Heme O + Diphosphate (R07411, EC 2.5.1.141). Catalysed by heme o synthase: HCR76_07965, cyoE (HCR76_10805).
* Heme O => Heme A. Heme O + H2O + 2 Acceptor <=> Heme A + 2 Reduced acceptor (R07412, EC 1.17.99.9). Catalysed by heme a synthase: HCR76_07960.
* Heme => Biliverdin + Fe2+. Heme + 6 Reduced ferredoxin + 3 Oxygen + 6 H+ <=> Biliverdin + Fe2+ + CO + 6 Oxidized ferredoxin + 3 H2O (R11579, EC 1.14.15.20). Catalysed by heme oxygenase (biliverdin-producing, ferredoxin): HCR76_13595.
